A KEGG organism pathway
Organism: Rickettsia monacensis (Prokaryotes > Bacteria > Alphaproteobacteria > Rickettsia)
The steps and any description are KEGG's general ones. This genome's genes are matched to them by orthology.

Reactions:
L-Selenomethionine => Selenomethionyl-tRNA(Met). ATP + L-Selenomethionine + tRNA(Met) <=> AMP + Diphosphate + Selenomethionyl-tRNA(Met) (R04773, EC 6.1.1.10). Catalysed by methionyl-tRNA synthetase: metG (RMONA_08590).
Selenite => Hydrogen selenide. Hydrogen selenide + 3 NADP+ + 3 H2O <=> Selenite + 3 NADPH + 5 H+ (R03596, EC 1.8.1.9). Catalysed by thioredoxin reductase (NADPH): trxB (RMONA_05305), RMONA_06895.
Methylselenic acid => Methaneselenol. 2 NADPH + 2 H+ + Methylselenic acid <=> 2 NADP+ + 2 H2O + Methaneselenol (R09372, EC 1.8.1.9). Catalysed by thioredoxin reductase (NADPH): trxB, RMONA_06895.

Name of this pathway: Selenocompound metabolism - Rickettsia monacensis
KEGG pathway rmc00450
Class: Metabolism > Metabolism of other amino acids
